One subsystem of EMBL GEMs Paenisporosarcina indica PN2, a genome-scale metabolic model of Paenisporosarcina indica PN2: 3 reactions and 1 gene.
The model file names no subsystems; reactions are grouped by the subsystem or pathway that their identifiers have in BiGG, VMH, KEGG or MetaCyc, so a group may be only a fragment of its pathway.

1. FMNH2 dependent monooxygenase
   Reduced FMN + O2 + Taurine -> Aminoacetaldehyde + FMN + H+ + H2O + Sulfite  (cytosol)

2. Aminoacetaldehyde oxidation
   Aminoacetaldehyde + H2O + Nicotinamide adenine dinucleotide -> Glycine + 2 H+ + Nicotinamide adenine dinucleotide - reduced  (cytosol)
   Genes: WP_075619573.1

3. PAPSSH, EC 3.6.2.2
   H2O + 3'-Phosphoadenylyl sulfate -> 2 H+ + Adenosine 3',5'-bisphosphate + Sulfate  (cytosol)

Subsystem: Sulfur metabolism